A KEGG organism pathway
Organism: Cedecea davisae (Prokaryotes > Bacteria > Enterobacteria > Cedecea)
The steps and any description are KEGG's general ones. This genome's genes are matched to them by orthology.
Only part of this genome's gene assignments is listed here.

## Reactions
  1,4-Dihydroxy-2-naphthoyl-CoA => 1,4-Dihydroxy-2-naphthoate. 1,4-Dihydroxy-2-naphthoyl-CoA + H2O <=> 1,4-Dihydroxy-2-naphthoate + CoA (R07262, EC 3.1.2.28). Catalysed by 1,4-dihydroxy-2-naphthoyl-CoA hydrolase: menI (ACG1VR_13580).
  1,4-Dihydroxy-2-naphthoate + all-trans-Polyprenyl diphosphate => Demethylmenaquinol. all-trans-Polyprenyl diphosphate + 1,4-Dihydroxy-2-naphthoate <=> Demethylmenaquinol + Diphosphate + CO2 (R10757, EC 2.5.1.74). Catalysed by 1,4-dihydroxy-2-naphthoate polyprenyltransferase: menA (ACG1VR_22460).
  2-Polyprenylphenol => 2-Polyprenyl-6-hydroxyphenol. 2-Polyprenylphenol + NADPH + H+ + Oxygen <=> 2-Polyprenyl-6-hydroxyphenol + NADP+ + H2O (R08768, EC 1.14.13.240). Catalysed by 2-polyprenylphenol 6-hydroxylase: ubiI (ACG1VR_03400).
  2-Polyprenyl-6-hydroxyphenol => 2-Polyprenyl-6-methoxyphenol. 2-Polyprenyl-6-hydroxyphenol + S-Adenosyl-L-methionine <=> 2-Polyprenyl-6-methoxyphenol + S-Adenosyl-L-homocysteine (R08769, EC 2.1.1.222). Catalysed by 2-polyprenyl-6-hydroxyphenyl methylase / 3-demethylubiquinone-9 3-methyltransferase: ubiG (ACG1VR_07040).
  3-Demethylubiquinol => Ubiquinol. S-Adenosyl-L-methionine + 3-Demethylubiquinol <=> S-Adenosyl-L-homocysteine + Ubiquinol (R12657, EC 2.1.1.64). Catalysed by 2-polyprenyl-6-hydroxyphenyl methylase / 3-demethylubiquinone-9 3-methyltransferase: ubiG.
  Phylloquinone => Phylloquinol. Phylloquinone + NADH + H+ <=> Phylloquinol + NAD+ (R03816, EC 1.6.5.2). Catalysed by NAD(P)H dehydrogenase (quinone): wrbA (ACG1VR_15020).
  Menaquinone => Menaquinol. Menaquinone + H+ + NADH <=> Menaquinol + NAD+ (R02964, EC 1.6.5.2). Catalysed by NAD(P)H dehydrogenase (quinone): wrbA.

This pathway is Ubiquinone and other terpenoid-quinone biosynthesis - Cedecea davisae.
KEGG pathway cdav00130
Class: Metabolism > Metabolism of cofactors and vitamins

Ubiquinone (UQ), also called coenzyme Q, and plastoquinone (PQ) are electron carriers in oxidative phosphorylation and photosynthesis, respectively. The quinoid nucleus of ubiquinone is derived from the shikimate pathway; 4-hydroxybenzoate is directly formed from chorismate in bacteria, while it can be formed from either chorismate or tyrosine in yeast. The following biosynthesis of terpenoid moiety involves reactions of prenylation, decarboxylation, and three hydroxylations alternating with three methylations. The order of these reactions are somewhat different between bacteria and yeast. Phylloquinone (vitamin K1), menaquinone (vitamin K2), and tocopherol (vitamin E) are fat-soluble vitamins. Phylloquinone is a compound present in all photosynthetic plants serving as a cofactor for photosystem I-mediated electron transport. Menaquinone is an obligatory component of the electron-transfer pathway in bacteria.
